Heme O biosynthesis in Thermoproteus tenax Kra 1

Class: Porphyrin-containing compound metabolism. Proteins placed by automatic annotation (unreviewed entries).

Sub-pathway: heme O from protoheme
Step 1 of 1: heme o synthase (EC 2.5.1.141). Genes: cyoE-1 (TTX_0101, G4RME5)
  heme b + (2E,6E)-farnesyl diphosphate + H2O = Fe(II)-heme o + diphosphate [RHEA:28070]
